Carbohydrate-active enzymes of one genome, by CAZy family (locus or protein name [GenBank protein]).
Glycoside Hydrolases (GH) in 46 proteins; GlycosylTransferases (GT) in 47 proteins; Polysaccharide Lyases (PL) in 1 proteins; Carbohydrate Esterases (CE) in 3 proteins; Carbohydrate-Binding Modules (CBM) in 15 proteins

GH1
  ACHFB9_03345 [XPC81880.1]
  ACHFB9_16170 [XPC80859.1]
GH3
  ACHFB9_14335 (NagZ) [XPC80518.1]
  ACHFB9_09800 [XPC79653.1]
GH12
  ACHFB9_06395 [XPC82465.1]
  ACHFB9_17795 [XPC81171.1]
GH13
  ACHFB9_18090 [XPC81229.1]
  ACHFB9_05500 [XPC82294.1]
  ACHFB9_09455 [XPC79589.1]
  ACHFB9_09050 [XPC82971.1]
  ACHFB9_04510 [XPC82105.1]
  ACHFB9_16240 [XPC80872.1]
  ACHFB9_02280 [XPC81681.1]
GH16
  ACHFB9_08690 [XPC82905.1]
  ACHFB9_16300 [XPC80884.1]
GH19
  ACHFB9_07745 [XPC82727.1]
GH23
  ACHFB9_05710 [XPC82331.1]
  ACHFB9_06230 [XPC82432.1]
  ACHFB9_03135 [XPC81839.1]
  ACHFB9_16600 [XPC80944.1]
  ACHFB9_07725 [XPC82723.1]
GH23+CBM50
  ACHFB9_10165 [XPC79726.1]
GH28
  ACHFB9_10660 [XPC79822.1]
GH31
  ACHFB9_16520 [XPC80928.1]
  ACHFB9_04755 [XPC82154.1]
  ACHFB9_05315 [XPC82258.1]
GH35
  ACHFB9_01020 [XPC81434.1]
GH42
  ACHFB9_01015 [XPC81433.1]
GH53
  ACHFB9_01000 [XPC81430.1]
GH53+CBM61
  ACHFB9_01045 [XPC81439.1]
GH73
  ACHFB9_08485 (FlgJ) [XPC82866.1]
GH77
  ACHFB9_05880 (MalQ) [XPC82364.1]
GH94
  ACHFB9_03310 [XPC81873.1]
  ACHFB9_03305 [XPC81872.1]
GH102
  ACHFB9_13600 [XPC80381.1]
GH103
  ACHFB9_12870 (MltB) [XPC80249.1]
GH119+CBM25+CBM25+CBM20
  ACHFB9_12570 [XPC80190.1]
GH171
  ACHFB9_06385 [XPC82463.1]
GHnc
  ACHFB9_14990 [XPC80645.1]
GT2
  ACHFB9_03405 [XPC81892.1]
  ACHFB9_17960 [XPC81203.1]
  ACHFB9_11325 [XPC79951.1]
  ACHFB9_07220 [XPC82628.1]
  ACHFB9_17875 [XPC81186.1]
  ACHFB9_13825 [XPC80425.1]
  ACHFB9_06075 [XPC82403.1]
  ACHFB9_07405 [XPC83013.1]
GT4
  ACHFB9_09715 [XPC79639.1]
  ACHFB9_12165 [XPC80111.1]
  ACHFB9_03410 (fragment) [XPC81893.1]
  ACHFB9_06095 [XPC82407.1]
  ACHFB9_13100 [XPC80287.1]
  ACHFB9_17860 [XPC81183.1]
  ACHFB9_06105 [XPC82409.1]
  ACHFB9_13110 [XPC80289.1]
  ACHFB9_12085 [XPC80095.1]
  ACHFB9_06085 [XPC82405.1]
  ACHFB9_09710 [XPC79638.1]
  ACHFB9_02545 [XPC81731.1]
  ACHFB9_13785 [XPC80417.1]
  ACHFB9_12150 [XPC80108.1]
  ACHFB9_12095 [XPC80097.1]
  ACHFB9_12155 [XPC80109.1]
  ACHFB9_13805 [XPC80421.1]
GT5
  ACHFB9_04615 (GlgA) [XPC82126.1]
GT9
  ACHFB9_17965 (WaaC) [XPC81204.1]
  ACHFB9_04335 (WaaF) [XPC82070.1]
  ACHFB9_02535 [XPC81729.1]
GT19
  ACHFB9_10295 (LpxB) [XPC79752.1]
GT28
  ACHFB9_15485 (MurG) [XPC80728.1]
GT30
  ACHFB9_03425 [XPC81896.1]
  ACHFB9_17970 (WaaA) [XPC81205.1]
GT35
  ACHFB9_05865 [XPC82361.1]
GT51
  ACHFB9_15890 (MtgA) [XPC80806.1]
  ACHFB9_16615 [XPC80947.1]
  ACHFB9_00740 [XPC81379.1]
GT84+GH189+GH94
  ACHFB9_04025 [XPC82009.1]
GT104
  ACHFB9_16395 (EarP) [XPC80903.1]
GT119
  ACHFB9_15490 (FtsW) [XPC83045.1]
  ACHFB9_00520 (RodA) [XPC81335.1]
GTnc
  ACHFB9_03435 [XPC81898.1]
  ACHFB9_12175 [XPC80113.1]
  ACHFB9_13095 [XPC80286.1]
  ACHFB9_02540 [XPC81730.1]
  ACHFB9_03770 [XPC81962.1]
  ACHFB9_13800 [XPC80420.1]
PL1
  ACHFB9_01705 [XPC81569.1]
CE8
  ACHFB9_01710 [XPC81570.1]
CE11
  ACHFB9_15455 (LpxC) [XPC80722.1]
CE12
  ACHFB9_15145 [XPC80675.1]
CBM34+GH13
  ACHFB9_04295 (MalZ) [XPC82062.1]
CBM41
  ACHFB9_05360 [XPC82267.1]
  ACHFB9_14680 [XPC80585.1]
CBM41+CBM48+GH13
  ACHFB9_15265 [XPC80699.1]
CBM48
  ACHFB9_14635 [XPC80576.1]
CBM48+GH13
  ACHFB9_05875 (GlgX) [XPC82363.1]
  ACHFB9_05870 (GlgB) [XPC82362.1]
  ACHFB9_08190 [XPC82811.1]
CBM50
  ACHFB9_12880 [XPC80251.1]
  ACHFB9_17110 [XPC81038.1]

Together, these records describe Niveibacterium terrae 24SJ04S-2.